Pathway: Glycerolipid metabolism - Dromaius novaehollandiae (emu)
KEGG pathway dne00561
Organism: Dromaius novaehollandiae (emu) (Eukaryotes > Animals > Birds > Palaeognathae)
Genes are placed on KEGG's reference pathway by orthology. The organism may not use every step.
Class: Metabolism > Lipid metabolism

Triacylglycerol biosynthesis (module M00089, complete in this genome)
1. sn-Glycerol 3-phosphate => 1-Acyl-sn-glycerol 3-phosphate. sn-Glycerol 3-phosphate + Acyl-CoA <=> 1-Acyl-sn-glycerol 3-phosphate + CoA (R00851, EC 2.3.1.15). Catalysed by glycerol-3-phosphate O-acyltransferase 1/2: GPAM (112993658), GPAT2 (112994868); glycerol-3-phosphate O-acyltransferase 3/4: 112990440, 112990441, GPAT4 (112990475).
2. 1-Acyl-sn-glycerol 3-phosphate => Phosphatidate. Phosphatidate + CoA <=> 1-Acyl-sn-glycerol 3-phosphate + Acyl-CoA (R02241, EC 2.3.1.51). Catalysed by lysophosphatidate acyltransferase: AGPAT2 (112979936), AGPAT1 (112982803); lysocardiolipin and lysophospholipid acyltransferase: LCLAT1 (112980109); lysophospholipid acyltransferase 1/2: MBOAT2 (112981507), MBOAT1 (112991171); lysophosphatidic acid acyltransferase / lysophosphatidylinositol acyltransferase: AGPAT3 (112981963), AGPAT4 (112988991); lysophosphatidiate acyltransferase: AGPAT5 (112981401).
3. Phosphatidate => 1,2-Diacyl-sn-glycerol. Phosphatidate + H2O <=> 1,2-Diacyl-sn-glycerol + Orthophosphate (R02239, EC 3.1.3.4). Catalysed by phospholipid phosphatase: PLPP3 (112986123), PLPP2 (112988092), PLPP1 (112995756); phosphatidate phosphatase LPIN: LPIN3 (112979108), LPIN1 (112981499); diacylglycerol diphosphate phosphatase / phosphatidate phosphatase: PLPP4 (112986319), PLPP5 (112991604).
4. 1,2-Diacyl-sn-glycerol => Triacylglycerol. Triacylglycerol + CoA <=> 1,2-Diacyl-sn-glycerol + Acyl-CoA (R02251, EC 2.3.1.20). Catalysed by diacylglycerol O-acyltransferase 1: 112985425, DGAT1 (112991945); diacylglycerol O-acyltransferase 2: 112980802, DGAT2 (112981932).

Acylglycerol degradation (module M00098, complete in this genome)
1. Triacylglycerol => 1,2-Diacyl-sn-glycerol. Triacylglycerol + H2O <=> 1,2-Diacyl-sn-glycerol + Fatty acid (R02250, EC 3.1.1.3). Catalysed by bile salt-stimulated lipase: 112992147; pancreatic triacylglycerol lipase: 112980945; pancreatic lipase-related protein 3: 112980930, 112980953; patatin-like phospholipase domain-containing protein 2: PNPLA2 (112988036), 112991526; hepatic triacylglycerol lipase: LIPC (112991093); endothelial lipase: LIPG (112994491).
2. 1,2-Diacyl-sn-glycerol => 1-Acylglycerol. 1,2-Diacyl-sn-glycerol + H2O <=> 1-Acylglycerol + Fatty acid (R02687, EC 3.1.1.3). Catalysed by bile salt-stimulated lipase: 112992147; pancreatic triacylglycerol lipase: 112980945; pancreatic lipase-related protein 3: 112980930, 112980953; patatin-like phospholipase domain-containing protein 2: PNPLA2, 112991526; hepatic triacylglycerol lipase: LIPC; endothelial lipase: LIPG.
3. 1-Acylglycerol => Glycerol. 1-Acylglycerol + H2O <=> Glycerol + Fatty acid (R01351, EC 3.1.1.23). Catalysed by acylglycerol lipase: MGLL (112979149).

Further reactions
* Glycerol => sn-Glycerol 3-phosphate. ATP + Glycerol <=> ADP + sn-Glycerol 3-phosphate (R00847, EC 2.7.1.30). Catalysed by glycerol kinase: GK (112984077).
* 1-Acylglycerol => 1-Acyl-sn-glycerol 3-phosphate. ATP + 1-Acylglycerol <=> ADP + 1-Acyl-sn-glycerol 3-phosphate (R02757, EC 2.7.1.94). Catalysed by acylglycerol kinase: AGK (112995027).
* 1-Acylglycerol => 1,2-Diacyl-sn-glycerol. Acyl-CoA + 1-Acylglycerol <=> CoA + 1,2-Diacyl-sn-glycerol (R03755, EC 2.3.1.22). Catalysed by 2-acylglycerol O-acyltransferase 2: MOGAT2 (112981917); 2-acylglycerol O-acyltransferase 1: MOGAT1 (112988919).
* 1,2-Diacyl-sn-glycerol => Phosphatidate. ATP + 1,2-Diacyl-sn-glycerol <=> ADP + Phosphatidate (R02240, EC 2.7.1.107). Catalysed by diacylglycerol kinase (ATP): DGKE (112982503), DGKH (112982649), DGKQ (112983415), DGKB (112986053), DGKZ (112987581), DGKK (112987760), DGKG (112988706), DGKD (112988851), DGKI (112995065).
* Digalactosyl-diacylglycerol => 1,2-Diacyl-3-beta-D-galactosyl-sn-glycerol. Digalactosyl-diacylglycerol + H2O <=> 1,2-Diacyl-3-beta-D-galactosyl-sn-glycerol + D-Galactose (R04470, EC 3.2.1.22). Catalysed by alpha-galactosidase: GLA (112989700).
* Triacylglycerol => Fatty acid + 1,2-Diacyl-sn-glycerol. Glycerol + Fatty acid <=> Triacylglycerol (R01350, EC 3.1.1.34). Catalysed by lipoprotein lipase: LPL (112982387).
* 1-Acylglycerol => 1,2-Diacyl-sn-glycerol. 2,3-Dehydroacyl-CoA + 1-Acylglycerol <=> CoA + 1,2-Diacyl-sn-glycerol (R03756, EC 2.3.1.22). Catalysed by 2-acylglycerol O-acyltransferase 2: MOGAT2; 2-acylglycerol O-acyltransferase 1: MOGAT1.
* Glycerone => Glycerone phosphate. ATP + Glycerone <=> ADP + Glycerone phosphate (R01011, EC 2.7.1.29). Catalysed by triose/dihydroxyacetone kinase / FAD-AMP lyase (cyclizing): TKFC (112988669).
* Glycerol <=> D-Glyceraldehyde. Glycerol + NAD+ <=> D-Glyceraldehyde + NADH + H+ (R01036, EC 1.1.1.21). Catalysed by aldehyde reductase: 112993398, 112993399, 112993400, 112993401, 112993407.
* D-Glyceraldehyde <=> D-Glycerate. D-Glyceraldehyde + NAD+ + H2O <=> D-Glycerate + NADH + H+ (R01752, EC 1.2.1.3). Catalysed by aldehyde dehydrogenase (NAD+): ALDH3A2 (112983926), ALDH2 (112991848); aldehyde dehydrogenase family 9 member A1: ALDH9A1 (112983696); aldehyde dehydrogenase family 7 member A1: ALDH7A1 (112992375).
* D-Glycerate => 2-Phospho-D-glycerate. D-Glycerate + ATP <=> 2-Phospho-D-glycerate + ADP (R08572, EC 2.7.1.165). Catalysed by glycerate 2-kinase: GLYCTK (112986946).
* Glycerol <=> D-Glyceraldehyde. Glycerol + NADP+ <=> D-Glyceraldehyde + NADPH + H+ (R01041, EC 1.1.1.2, 1.1.1.21). Catalysed by alcohol dehydrogenase (NADP+): AKR1A1 (112985515); aldehyde reductase: 112993398, 112993399, 112993400, 112993401, 112993407.

Modules complete in this genome
* Acylglycerol degradation (M00098)
* Triacylglycerol biosynthesis (M00089)
